Threonine biosynthesis in Gemmata obscuriglobus DSM 5831

Genome GCF_003149495.1 (Planctomycetota); 1 of 3 orthologous groups present.

- ThrC, Threonine synthase (COG0498; EC 4.2.3.1): C1280_RS04235 (WP_010044947.1, 423 aa), C1280_RS06065 (WP_010042379.1, 445 aa), C1280_RS11030 (WP_010044080.1, 464 aa)
Not found in this genome: ThrB (COG0083), SrkA (COG2334)
